# Folate biosynthesis - Pelodictyon luteolum
KEGG pathway plt00790
Organism: Pelodictyon luteolum (Prokaryotes > Bacteria > Chlorobiota > Pelodictyon)
Projected from a reference pathway through KEGG orthologs, so not all of it need apply to this organism.
Class: Metabolism > Metabolism of cofactors and vitamins

PreQ1 biosynthesis, GTP => 7-Aminomethyl-7-deazaguanine (module M00988, complete in this genome):
1) GTP => Formamidopyrimidine nucleoside triphosphate. GTP + H2O <=> Formamidopyrimidine nucleoside triphosphate (R00428, EC 3.5.4.16). Catalysed by GTP cyclohydrolase IA: Plut_0754.
2) Formamidopyrimidine nucleoside triphosphate => 2,5-Diaminopyrimidine nucleoside triphosphate. Formamidopyrimidine nucleoside triphosphate + H2O <=> 2,5-Diaminopyrimidine nucleoside triphosphate + Formate (R05046, EC 3.5.4.16). Catalysed by GTP cyclohydrolase IA: Plut_0754.
3) 2,5-Diaminopyrimidine nucleoside triphosphate <=> 2,5-Diamino-6-(5'-triphosphoryl-3',4'-trihydroxy-2'-oxopentyl)-amino-4-oxopyrimidine (R05048, EC 3.5.4.16). Catalysed by GTP cyclohydrolase IA: Plut_0754.
4) 2,5-Diamino-6-(5'-triphosphoryl-3',4'-trihydroxy-2'-oxopentyl)-amino-4-oxopyrimidine => 7,8-Dihydroneopterin 3'-triphosphate. 7,8-Dihydroneopterin 3'-triphosphate + H2O <=> 2,5-Diamino-6-(5'-triphosphoryl-3',4'-trihydroxy-2'-oxopentyl)-amino-4-oxopyrimidine (R04639, EC 3.5.4.16). Catalysed by GTP cyclohydrolase IA: Plut_0754.
5) 7,8-Dihydroneopterin 3'-triphosphate => 6-Carboxy-5,6,7,8-tetrahydropterin. 7,8-Dihydroneopterin 3'-triphosphate + H2O <=> 6-Carboxy-5,6,7,8-tetrahydropterin + Acetaldehyde + Triphosphate (R09959, EC 4.1.2.50). Catalysed by 6-pyruvoyltetrahydropterin/6-carboxytetrahydropterin synthase: Plut_0755, Plut_1438.
6) 6-Carboxy-5,6,7,8-tetrahydropterin => 7-Carboxy-7-carbaguanine. 6-Carboxy-5,6,7,8-tetrahydropterin <=> 7-Carboxy-7-carbaguanine + Ammonia (R10002, EC 4.3.99.3). Catalysed by 7-carboxy-7-deazaguanine synthase: Plut_0430.
7) 7-Carboxy-7-carbaguanine => 7-Cyano-7-carbaguanine. 2 ATP + Ammonia + 7-Carboxy-7-carbaguanine <=> 2 AMP + 2 Diphosphate + 7-Cyano-7-carbaguanine (R09978, EC 6.3.4.20). Catalysed by 7-cyano-7-deazaguanine synthase: Plut_0543.
8) 7-Cyano-7-carbaguanine => 7-Aminomethyl-7-carbaguanine. 7-Aminomethyl-7-carbaguanine + 2 NADP+ <=> 7-Cyano-7-carbaguanine + 2 NADPH + 2 H+ (R07605, EC 1.7.1.13). Catalysed by 7-cyano-7-deazaguanine reductase: Plut_1627.

L-threo-Tetrahydrobiopterin biosynthesis, GTP => L-threo-BH4 (module M00843, complete in this genome):
1) GTP => Formamidopyrimidine nucleoside triphosphate. Reaction R00428 (Plut_0754), as in step 1 of module M00988.
2) Formamidopyrimidine nucleoside triphosphate => 2,5-Diaminopyrimidine nucleoside triphosphate. Reaction R05046 (Plut_0754), as in step 2 of module M00988.
3) 2,5-Diaminopyrimidine nucleoside triphosphate => 2,5-Diamino-6-(5'-triphosphoryl-3',4'-trihydroxy-2'-oxopentyl)-amino-4-oxopyrimidine. Reaction R05048 (Plut_0754), as in step 3 of module M00988.
4) 2,5-Diamino-6-(5'-triphosphoryl-3',4'-trihydroxy-2'-oxopentyl)-amino-4-oxopyrimidine => 7,8-Dihydroneopterin 3'-triphosphate. Reaction R04639 (Plut_0754), as in step 4 of module M00988.
5) 7,8-Dihydroneopterin 3'-triphosphate => 6-Pyruvoyltetrahydropterin. 7,8-Dihydroneopterin 3'-triphosphate <=> 6-Pyruvoyltetrahydropterin + Triphosphate (R04286, EC 4.2.3.12). Catalysed by 6-pyruvoyltetrahydropterin/6-carboxytetrahydropterin synthase: Plut_0755, Plut_1438.
6) 6-Pyruvoyltetrahydropterin => L-threo-Tetrahydrobiopterin. L-threo-Tetrahydrobiopterin + 2 NADP+ <=> 6-Pyruvoyltetrahydropterin + 2 NADPH + 2 H+ (R09990, EC 1.1.1.325). Catalysed by sepiapterin reductase: Plut_0596.

Tetrahydrofolate biosynthesis, GTP => THF (module M00126, partly present):
1) GTP => Formamidopyrimidine nucleoside triphosphate. Reaction R00428 (Plut_0754), as in step 1 of module M00988.
2) Formamidopyrimidine nucleoside triphosphate => 2,5-Diaminopyrimidine nucleoside triphosphate. Reaction R05046 (Plut_0754), as in step 2 of module M00988.
3) 2,5-Diaminopyrimidine nucleoside triphosphate => 2,5-Diamino-6-(5'-triphosphoryl-3',4'-trihydroxy-2'-oxopentyl)-amino-4-oxopyrimidine. Reaction R05048 (Plut_0754), as in step 3 of module M00988.
4) 2,5-Diamino-6-(5'-triphosphoryl-3',4'-trihydroxy-2'-oxopentyl)-amino-4-oxopyrimidine => 7,8-Dihydroneopterin 3'-triphosphate. Reaction R04639 (Plut_0754), as in step 4 of module M00988.
5) 7,8-Dihydroneopterin 3'-triphosphate => Dihydroneopterin phosphate. Reaction R04638. No gene is listed for this step.
6) Dihydroneopterin phosphate => 7,8-Dihydroneopterin. Reaction R04621. No gene is listed for this step.
Alternative to steps 5-6: 7,8-Dihydroneopterin 3'-triphosphate => 7,8-Dihydroneopterin. 7,8-Dihydroneopterin 3'-triphosphate + 3 H2O <=> 7,8-Dihydroneopterin + 3 Orthophosphate (R04620, EC 3.1.3.1). Catalysed by alkaline phosphatase: Plut_2085.
7) 7,8-Dihydroneopterin => 6-(Hydroxymethyl)-7,8-dihydropterin. 7,8-Dihydroneopterin <=> Glycolaldehyde + 6-(Hydroxymethyl)-7,8-dihydropterin (R03504, EC 4.1.2.25). Catalysed by 7,8-dihydroneopterin aldolase/epimerase/oxygenase: Plut_0269.
8) 6-(Hydroxymethyl)-7,8-dihydropterin => 6-Hydroxymethyl-7,8-dihydropterin diphosphate. ATP + 6-(Hydroxymethyl)-7,8-dihydropterin <=> AMP + 6-Hydroxymethyl-7,8-dihydropterin diphosphate (R03503, EC 2.7.6.3). Catalysed by 2-amino-4-hydroxy-6-hydroxymethyldihydropteridine diphosphokinase: Plut_0268.
9) From the product of step 7: 6-(Hydroxymethyl)-7,8-dihydropterin => Dihydropteroate. 6-(Hydroxymethyl)-7,8-dihydropterin + 4-Aminobenzoate <=> Dihydropteroate + H2O (R03066, EC 2.5.1.15). Catalysed by dihydropteroate synthase: Plut_1676.
10) From the product of step 8: 6-Hydroxymethyl-7,8-dihydropterin diphosphate => Dihydropteroate. 6-Hydroxymethyl-7,8-dihydropterin diphosphate + 4-Aminobenzoate <=> Diphosphate + Dihydropteroate (R03067, EC 2.5.1.15). Catalysed by dihydropteroate synthase: Plut_1676.
11) Dihydropteroate => Dihydrofolate. ATP + Dihydropteroate + L-Glutamate <=> ADP + Orthophosphate + Dihydrofolate (R02237, EC 6.3.2.12, 6.3.2.17). Catalysed by dihydrofolate synthase / folylpolyglutamate synthase: Plut_1757.
12) Dihydrofolate <=> Tetrahydrofolate. Reaction R00936 or R00939. No gene is listed for this step.

Further reactions:
GTP => 2,5-Diamino-6-(5-phospho-D-ribosylamino)pyrimidin-4(3H)-one. GTP + 4 H2O <=> Formate + 2,5-Diamino-6-(5-phospho-D-ribosylamino)pyrimidin-4(3H)-one + 2 Orthophosphate (R00425, EC 3.5.4.25). Catalysed by 3,4-dihydroxy 2-butanone 4-phosphate synthase / GTP cyclohydrolase II: Plut_1591.
GTP => (8S)-3',8-Cyclo-7,8-dihydroguanosine 5'-triphosphate. GTP + S-Adenosyl-L-methionine + Reduced acceptor <=> (8S)-3',8-Cyclo-7,8-dihydroguanosine 5'-triphosphate + 5'-Deoxyadenosine + L-Methionine + Acceptor (R09394, EC 4.1.99.22). Catalysed by GTP 3',8-cyclase: Plut_1544.
(8S)-3',8-Cyclo-7,8-dihydroguanosine 5'-triphosphate => Precursor Z. (8S)-3',8-Cyclo-7,8-dihydroguanosine 5'-triphosphate + H2O <=> Precursor Z + Diphosphate (R11372, EC 4.6.1.17). Catalysed by cyclic pyranopterin monophosphate synthase: Plut_0148.
Adenylated molybdopterin => Molybdoenzyme molybdenum cofactor. Adenylated molybdopterin + Molybdate <=> Molybdoenzyme molybdenum cofactor + AMP + H2O (R09735, EC 2.10.1.1). Catalysed by molybdopterin molybdotransferase: Plut_0149.
7,8-Dihydroneopterin => 7,8-Dihydroxanthopterin. 7,8-Dihydroneopterin + Oxygen <=> 7,8-Dihydroxanthopterin + Formate + Glycolaldehyde (R11037, EC 1.13.11.81). Catalysed by 7,8-dihydroneopterin aldolase/epimerase/oxygenase: Plut_0269.
7,8-Dihydroneopterin <=> 7,8-Dihydromonapterin (R11073, EC 5.1.99.8). Catalysed by 7,8-dihydroneopterin aldolase/epimerase/oxygenase: Plut_0269.
4-(beta-D-Ribofuranosyl)aniline 5'-phosphate + 6-Hydroxymethyl-7,8-dihydropterin diphosphate => N-[(7,8-Dihydropterin-6-yl)methyl]-4-(beta-D-ribofuranosyl)aniline 5'-phosphate. 6-Hydroxymethyl-7,8-dihydropterin diphosphate + 4-(beta-D-Ribofuranosyl)aniline 5'-phosphate <=> N-[(7,8-Dihydropterin-6-yl)methyl]-4-(beta-D-ribofuranosyl)aniline 5'-phosphate + Diphosphate (R10339, EC 2.5.1.105). Catalysed by 7,8-dihydropterin-6-yl-methyl-4-(beta-D-ribofuranosyl)aminobenzene 5'-phosphate synthase: Plut_1937.
Tetrahydrofolate <=> THF-L-glutamate. ATP + Tetrahydrofolate + L-Glutamate <=> ADP + Orthophosphate + THF-L-glutamate (R00942, EC 6.3.2.17). Catalysed by dihydrofolate synthase / folylpolyglutamate synthase: Plut_1757.
4a-Hydroxytetrahydrobiopterin => Dihydrobiopterin. 4a-Hydroxytetrahydrobiopterin <=> Dihydrobiopterin + H2O (R04734, EC 4.2.1.96). Catalysed by 4a-hydroxytetrahydrobiopterin dehydratase: Plut_0106.
Molybdoenzyme molybdenum cofactor => Guanylyl molybdenum cofactor. Molybdoenzyme molybdenum cofactor + GTP <=> Guanylyl molybdenum cofactor + Diphosphate (R11581, EC 2.7.7.77). Catalysed by molybdenum cofactor guanylyltransferase: Plut_0143.
Chorismate => 4-Amino-4-deoxychorismate. Chorismate + L-Glutamine <=> 4-Amino-4-deoxychorismate + L-Glutamate (R01716, EC 2.6.1.85). Catalysed by para-aminobenzoate synthetase / 4-amino-4-deoxychorismate lyase: Plut_1683.
4-Amino-4-deoxychorismate => 4-Aminobenzoate. 4-Amino-4-deoxychorismate <=> 4-Aminobenzoate + Pyruvate (R05553, EC 4.1.3.38). Catalysed by para-aminobenzoate synthetase / 4-amino-4-deoxychorismate lyase: Plut_1683.
THF-polyglutamate <=> THF-polyglutamate. ATP + THF-polyglutamate(n) + L-Glutamate <=> ADP + Orthophosphate + THF-polyglutamate(n+1) (R04241, EC 6.3.2.17). Catalysed by dihydrofolate synthase / folylpolyglutamate synthase: Plut_1757.

Modules complete in this genome:
L-threo-Tetrahydrobiopterin biosynthesis, GTP => L-threo-BH4 (M00843)
PreQ1 biosynthesis, GTP => 7-Aminomethyl-7-deazaguanine (M00988)
